# Protein modification > phosphorylation > protein aspartate phosphatase superfamily > FCP phosphatase families > subcluster J phosphatase

Organism: Zoysia japonica ssp. nagirizaki
Source: MapMan bin assignment (PLAZA 5.0)

Genes assigned to this bin (1):
- Zjn_sc00009.1.g04880.1.sm.mkhc

Identifier: 18.4.26.1.8
Parent bin: Protein modification > phosphorylation > protein aspartate phosphatase superfamily > FCP phosphatase families
